Carbohydrate-active enzymes of one genome, by CAZy family (locus or protein name [GenBank protein]).
Glycoside Hydrolases (GH) in 26 proteins; GlycosylTransferases (GT) in 30 proteins; Carbohydrate Esterases (CE) in 2 proteins; Carbohydrate-Binding Modules (CBM) in 13 proteins

GH1
  J1C95_09970 [XTA71605.1]
  J1C95_09905 [XTA70052.1]
GH3
  J1C95_06865 [XTA69460.1]
GH8
  J1C95_10900 [XTA70242.1]
GH13
  J1C95_07060 [XTA69499.1]
  J1C95_03365 (TreC) [XTA71029.1]
GH23
  J1C95_06490 [XTA69387.1]
  J1C95_01235 [XTA70647.1]
GH25
  J1C95_07735 [XTA69629.1]
  J1C95_04330 [XTA71217.1]
GH25+CBM50+CBM50
  J1C95_05090 [XTA71361.1]
GH32
  J1C95_09625 [XTA69999.1]
GH35
  J1C95_00360 [XTA70480.1]
  J1C95_10445 [XTA70155.1]
GH36
  J1C95_09790 [XTA70031.1]
GH70
  J1C95_08900 [XTA69858.1]
GH73
  J1C95_11585 [XTA70356.1]
  J1C95_06705 [XTA69429.1]
GH77
  J1C95_00570 (MalQ) [XTA70521.1]
GT1
  J1C95_05690 [XTA71476.1]
GT2
  J1C95_10905 [XTA70243.1]
  J1C95_07755 [XTA69633.1]
  J1C95_10425 [XTA70151.1]
  J1C95_00795 [XTA70564.1]
  J1C95_05680 [XTA71474.1]
  J1C95_04360 [XTA71223.1]
  J1C95_09760 [XTA70026.1]
  J1C95_04390 [XTA71229.1]
  J1C95_00800 (fragment) [XTA70565.1]
GT4
  J1C95_04355 [XTA71222.1]
  J1C95_04375 [XTA71226.1]
  J1C95_07840 (GtfA) [XTA69650.1]
  J1C95_04075 [XTA71166.1]
  J1C95_04080 [XTA71167.1]
GT5
  J1C95_08130 (GlgA) [XTA69705.1]
GT8
  J1C95_08485 (fragment) [XTA69775.1]
  J1C95_07835 (GtfB) [XTA69649.1]
GT8+GT8+GT101
  J1C95_07875 [XTA69657.1]
GT28
  J1C95_08735 [XTA69825.1]
GT35
  J1C95_08125 [XTA69704.1]
  J1C95_00575 (GlgP) [XTA70522.1]
GT51
  J1C95_00845 (Pbp2A) [XTA70574.1]
  J1C95_02760 (Pbp1A) [XTA70927.1]
  J1C95_10935 (Pbp1B) [XTA70249.1]
GT113
  J1C95_07870 [XTA69656.1]
GT119
  J1C95_04340 [XTA71219.1]
  J1C95_07660 [XTA69614.1]
GT131
  J1C95_00810 [XTA70567.1]
CE4
  J1C95_07290 [XTA69542.1]
CE9
  J1C95_02615 (NagA) [XTA70898.1]
CBM34+GH13
  J1C95_05145 [XTA71370.1]
CBM41+CBM41+CBM48+GH13
  J1C95_09635 [XTA70001.1]
CBM41+CBM48+GH13
  J1C95_04515 (PulA) [XTA71253.1]
CBM48+GH13
  J1C95_08145 (GlgB) [XTA69708.1]
CBM50
  J1C95_00550 [XTA70517.1]
  J1C95_10320 [XTA70130.1]
CBM50+GHnc
  J1C95_11880 (fragment) [XTA70413.1]
CBM66+GH32+CBM66
  J1C95_01980 [XTA70779.1]
CBM68+CBM48+GH13
  J1C95_00560 (PulA) [XTA70519.1]

The entry described above is Streptococcus sanguinis BCC16R.